Organism: Marchantia polymorpha
Source: MapMan bin assignment (PLAZA 5.0)

Genes assigned to this bin (1):
- Mapoly0057s0088

MapMan bin: DNA damage response > base excision repair (BER) > apurinic/apyrimidinic (AP) endonuclease activities > AP-endonuclease (ARP)
Identifier: 14.5.10.3
Parent bin: DNA damage response > base excision repair (BER) > apurinic/apyrimidinic (AP) endonuclease activities
